Starch and sucrose metabolism - Methylomonas sp. LW13
KEGG pathway metl00500
Organism: Methylomonas sp. LW13 (Prokaryotes > Bacteria > other Gammaproteobacteria > Methylomonas)
Projected from a reference pathway through KEGG orthologs, so not all of it need apply to this organism.
Class: Metabolism > Carbohydrate metabolism

Glycogen biosynthesis, glucose-1P => glycogen/starch (module M00854, complete in this genome):
(1) D-Glucose 1-phosphate => UDP-glucose. Reaction R00289. No gene is listed for this step.
(2) UDP-glucose => Amylose. Reaction R00292. No gene is listed for this step.
(3) From the substrate of step 1: D-Glucose 1-phosphate => ADP-glucose. ATP + D-Glucose 1-phosphate <=> Diphosphate + ADP-glucose (R00948, EC 2.7.7.27). Catalysed by glucose-1-phosphate adenylyltransferase: glgC (U737_19580), glgC (U737_23085).
(4) ADP-glucose => Amylose. ADP-glucose + Amylose <=> ADP + Amylose (R02421, EC 2.4.1.21). Catalysed by starch synthase: glgA (U737_19590).
(5) Amylose <=> Starch (R02110, EC 2.4.1.18). Catalysed by 1,4-alpha-glucan branching enzyme: glgB (U737_19585); 1,4-alpha-glucan branching enzyme: U737_19175.

Glycogen degradation, glycogen => glucose-6P (module M00855, partly present):
(1) Starch => D-Glucose 1-phosphate. Starch + Orthophosphate <=> Amylose + D-Glucose 1-phosphate (R02111, EC 2.4.1.1). Catalysed by glycogen phosphorylase: U737_15410; 4-alpha-glucanotransferase: malQ (U737_19570).
(2) D-Glucose 1-phosphate <=> D-Glucose 6-phosphate (R08639, EC 5.4.2.2). Catalysed by phosphoglucomutase: U737_01165; phosphomannomutase / phosphoglucomutase: U737_20670.

Further reactions:
* Starch => Maltodextrin. Starch + n H2O <=> (n+1) Maltodextrin (R11261, EC 3.2.1.68). Catalysed by isoamylase: glgX (U737_19185).
* D-Glucose 1-phosphate => CDP-glucose. CTP + D-Glucose 1-phosphate <=> Diphosphate + CDP-glucose (R00956, EC 2.7.7.33). Catalysed by glucose-1-phosphate cytidylyltransferase: rfbF (U737_15745).
* D-Glucose => D-Glucose 6-phosphate. ATP + D-Glucose <=> ADP + D-Glucose 6-phosphate (R00299, EC 2.7.1.2). Catalysed by glucokinase: glk (U737_02660).
* D-Glucose 6-phosphate <=> D-Fructose 6-phosphate (R00771, EC 5.3.1.9). Catalysed by glucose-6-phosphate isomerase: U737_01905.
* Cellobiose => D-Glucose. Cellobiose + H2O <=> 2 D-Glucose (R00306, EC 3.2.1.21). Catalysed by beta-glucosidase: U737_09445.
* Cellodextrin => Cellobiose + D-Glucose. Cellodextrin + (n-2) H2O <=> (n-2) D-Glucose + Cellobiose (R02887, EC 3.2.1.21). Catalysed by beta-glucosidase: U737_09445.
* Maltose 6'-phosphate => Maltose. Maltose 6'-phosphate + H2O <=> Maltose + Orthophosphate (R10486, EC 3.1.3.90). Catalysed by maltose 6'-phosphate phosphatase: U737_19170.
* Maltose => D-Glucose + Amylose. Amylose + n D-Glucose <=> n Maltose (R05196, EC 2.4.1.25). Catalysed by 4-alpha-glucanotransferase: malQ.
* UDP-glucose => Sucrose 6'-phosphate. UDP-glucose + D-Fructose 6-phosphate <=> UDP + Sucrose 6'-phosphate (R00766, EC 2.4.1.14). Catalysed by sucrose-phosphate synthase: U737_05520.
* D-Fructose => D-Fructose 6-phosphate. ATP + D-Fructose <=> ADP + D-Fructose 6-phosphate (R00760, EC 2.7.1.4). Catalysed by fructokinase: U737_18560.
* Sucrose => D-Fructose + Amylose. Sucrose + Amylose <=> D-Fructose + Amylose (R01823, EC 2.4.1.4). Catalysed by amylosucrase: U737_05510.
* 1,3-beta-D-Glucan => D-Glucose. 1,3-beta-D-Glucan + H2O <=> D-Glucose + 1,3-beta-D-Glucan (R00308, EC 3.2.1.58). Catalysed by glucan 1,3-beta-glucosidase: U737_00305.
* beta-D-Glucoside => D-Glucose. beta-D-Glucoside + H2O <=> D-Glucose + ROH (R03527, EC 3.2.1.21). Catalysed by beta-glucosidase: U737_09445.

Modules complete in this genome:
* Glycogen biosynthesis, glucose-1P => glycogen/starch (M00854)
